Pathway: Teichoic acid biosynthesis - Shouchella hunanensis
KEGG pathway shua00552
Organism: Shouchella hunanensis (Prokaryotes > Bacteria > Bacilli > Shouchella)
Genes are placed on KEGG's reference pathway by orthology. The organism may not use every step.
Class: Metabolism > Glycan biosynthesis and metabolism

Reactions
* di-trans,poly-cis-Undecaprenyl diphosphate => di-trans,poly-cis-Undecaprenyl phosphate. di-trans,poly-cis-Undecaprenyl diphosphate + H2O <=> di-trans,poly-cis-Undecaprenyl phosphate + Orthophosphate (R05627, EC 3.6.1.27). Catalysed by undecaprenyl-diphosphatase: PQ477_16800; undecaprenyl-diphosphatase: PQ477_05800.
* UDP-N-acetyl-D-glucosamine + di-trans,poly-cis-Undecaprenyl phosphate => beta-GlcNAc-P-undecaprenol. UDP-N-acetyl-D-glucosamine + di-trans,poly-cis-Undecaprenyl phosphate <=> UDP + beta-GlcNAc-P-undecaprenol (R12808). Catalysed by lipoteichoic acid polyisoprenyl-phosphate beta-N-acetylglucosaminyltransferase: PQ477_03295.
* beta-GlcNAc-P-undecaprenol + Polyglycerolphosphate lipoteichoic acid => (DAG)1 (Glc)2 (GlcNAc)1 (Gro)2 (*)1 (P)2. n beta-GlcNAc-P-undecaprenol + Polyglycerolphosphate lipoteichoic acid <=> n di-trans,poly-cis-Undecaprenyl phosphate + G13185 (R12811). Catalysed by lipoteichoic acid glycosylation protein: PQ477_03305.
* UDP-N-acetyl-D-glucosamine + di-trans,poly-cis-Undecaprenyl phosphate => N-Acetyl-alpha-D-glucosaminyl-diphospho-ditrans,octacis-undecaprenol. UDP-N-acetyl-D-glucosamine + di-trans,poly-cis-Undecaprenyl phosphate <=> N-Acetyl-alpha-D-glucosaminyl-diphospho-ditrans,octacis-undecaprenol + UMP (R12859, EC 2.7.8.33). Catalysed by UDP-GlcNAc:undecaprenyl-phosphate/decaprenyl-phosphate GlcNAc-1-phosphate transferase: PQ477_07170.
* CDP-glycerol + 4-O-[(2R)-1-Glycerophospho]-N-acetyl-beta-D-mannosaminyl-(1->4)-N-acetyl-alpha-D-glucosaminyl-diphospho-ditrans,octacis-undecaprenol => PolyGroP-WTA. n CDP-glycerol + 4-O-[(2R)-1-Glycerophospho]-N-acetyl-beta-D-mannosaminyl-(1->4)-N-acetyl-alpha-D-glucosaminyl-diphospho-ditrans,octacis-undecaprenol <=> n CMP + PolyGroP-WTA (R12861, EC 2.7.8.12). Catalysed by CDP-glycerol glycerophosphotransferase: PQ477_03040, PQ477_03055.
* Phosphatidylglycerol + Glc2-DAG => GroP-Glc2DAG. Phosphatidylglycerol + Glc2-DAG <=> 1,2-Diacyl-sn-glycerol + GroP-Glc2DAG (R12900, EC 2.7.8.20). Catalysed by lipoteichoic acid synthase: PQ477_03800.
* Phosphatidylglycerol + GroP-Glc2DAG => Polyglycerolphosphate lipoteichoic acid. n Phosphatidylglycerol + GroP-Glc2DAG <=> n 1,2-Diacyl-sn-glycerol + Polyglycerolphosphate lipoteichoic acid (R12901). Catalysed by lipoteichoic acid synthase: PQ477_03800.
* UDP-D-glucose + 1,2-Diacyl-sn-glycerol => alpha-Glc-DAG. UDP-D-glucose + 1,2-Diacyl-sn-glycerol <=> UDP + alpha-Glc-DAG (R12902, EC 2.4.1.337). Catalysed by 1,2-diacylglycerol 3-alpha-glucosyltransferase: PQ477_04500.
* UDP-D-galactose + alpha-Glc-DAG => GalGlc-DAG. UDP-D-galactose + alpha-Glc-DAG <=> UDP + GalGlc-DAG (R12903, EC 2.4.1.-). Catalysed by 1,2-diacylglycerol-3-alpha-glucose alpha-1,2-galactosyltransferase: PQ477_04505.
* Phosphatidylglycerol + GroP-Gal-Glc-DAG => Polyglycerolphosphate lipoteichoic acid. n Phosphatidylglycerol + GroP-Gal-Glc-DAG <=> n 1,2-Diacyl-sn-glycerol + Polyglycerolphosphate lipoteichoic acid (R12813). Catalysed by lipoteichoic acid synthase: PQ477_03800.

Other genes on the map
* PQ477_03030: LCP family protein [K01005; EC 2.7.8.-]
* PQ477_06050: LCP family protein [K01005; EC 2.7.8.-]
* PQ477_09205: LCP family protein [K01005; EC 2.7.8.-]
